Organism: Homo sapiens
Evidence: text mining, prediction, high-throughput screens or automatic expansion of pathway diagrams; not curated as such by hand

Text-mined or predicted regulation:
- Transcription factors without a cited paper, each regulates transcription of [this gene product]: CTCF, EGR1, ETS1, FOXA1, PRDM14, RUNX1 [PAZAR, DoRothEA confidence D]

Target: MED6
Identifier: O75586
Protein name: Mediator of RNA polymerase II transcription subunit 6